EMBL GEMs Neoasaia chiangmaiensis NBRC 101099: Glycolysis
Organism: Neoasaia chiangmaiensis NBRC 101099
3 reactions and 4 genes.
The model file names no subsystems; reactions are grouped by the subsystem or pathway that their identifiers have in BiGG, VMH, KEGG or MetaCyc, so a group may be only a fragment of its pathway.

1. Dehydrogluconokinase (2DHGLCK), EC 2.7.1.13
   ATP + 2 H+ + 2-Dehydro-D-gluconate → ADP + 6-Phospho-2-dehydro-D-gluconate  (cytosol)
   Genes: WP_077808496.1

2. Phosphogluconate 2 dehydrogenase (PGLCNDH), EC 1.1.1.43
   NADPH + 6-Phospho-2-dehydro-D-gluconate ⇌ 6-Phospho-D-gluconate + 2 H+ + NADP+  (cytosol)
   Genes: WP_077806623.1

3. GADktpp, EC 1.1.99.3
   FAD [cytosol] + D-Gluconate [periplasm] ⇌ FADH2 [cytosol] + 2-Dehydro-D-gluconate [periplasm]
   Genes: WP_077806908.1 and WP_077806909.1

Genes: WP_077808496.1, WP_077806908.1, WP_077806909.1, WP_077806623.1